Pathway: Ubiquitin mediated proteolysis - Natator depressus (flatback sea turtle)
KEGG pathway nds04120
Organism: Natator depressus (flatback sea turtle) (Eukaryotes > Animals > Reptiles > Testudines)
Projected from a reference pathway through KEGG orthologs, so not all of it need apply to this organism.
Only part of this genome's gene assignments is listed here.
Class: Genetic Information Processing > Folding, sorting and degradation

Protein ubiquitination plays an important role in eukaryotic cellular processes. It mainly functions as a signal for 26S proteasome dependent protein degradation. The addition of ubiquitin to proteins being degraded is performed by a reaction cascade consisting of three enzymes, named E1 (ubiquitin activating enzyme), E2 (ubiquitin conjugating enzyme), and E3 (ubiquitin ligase). Each E3 has specificity to its substrate, or proteins to be targeted by ubiquitination. Many E3s are discovered in eukaryotes and they are classified into four types: HECT type, U-box type, single RING-finger type, and multi-subunit RING-finger type. Multi-subunit RING-finger E3s are exemplified by cullin-Rbx E3s and APC/C. They consist of a RING-finger-containing subunit (RBX1 or RBX2) that functions to bind E2s, a scaffold-like cullin molecule, adaptor proteins, and a target recognizing subunit that binds substrates.

## Genes
  CDC34 (141977633): ubiquitin-conjugating enzyme E2 R [K02207; EC 2.3.2.23]
  UBE2R2 (141987181): ubiquitin-conjugating enzyme E2 R [K02207; EC 2.3.2.23]
  UBA52 (141977648): ubiquitin-large subunit ribosomal protein L40e [K02927]
  RPS27A (141985397): ubiquitin-small subunit ribosomal protein S27Ae [K02977]
  TRAF6 (141990043): TNF receptor-associated factor 6 [K03175; EC 2.3.2.27]
  UBA1 (141976579): ubiquitin-activating enzyme E1 [K03178; EC 6.2.1.45]
  UBA7 (141990781): ubiquitin-activating enzyme E1 [K03178; EC 6.2.1.45]
  CUL1 (141982845): cullin 1 [K03347]
  ANAPC1 (141985571): anaphase-promoting complex subunit 1 [K03348]
  ANAPC2 (142000052): anaphase-promoting complex subunit 2 [K03349]
  CDC27 (141978469): anaphase-promoting complex subunit 3 [K03350]
  ANAPC5 (141999517): anaphase-promoting complex subunit 5 [K03352]
  CDC16 (141994135): anaphase-promoting complex subunit 6 [K03353]
  ANAPC7 (141999249): anaphase-promoting complex subunit 7 [K03354]
  CDC23 (141991798): anaphase-promoting complex subunit 8 [K03355]
  ANAPC10 (141986449): anaphase-promoting complex subunit 10 [K03357]
  ANAPC11 (141997959): anaphase-promoting complex subunit 11 [K03358]
  CDC26 (141999961): anaphase-promoting complex subunit 12 [K03359]
  BTRC (141991217): F-box and WD-40 domain protein 1/11 [K03362]
  FBXW11 (141992078): F-box and WD-40 domain protein 1/11 [K03362]
  CDC20 (141992618): cell division cycle 20, cofactor of APC complex [K03363]
  FZR1 (141977653): cell division cycle 20-like protein 1, cofactor of APC complex [K03364]
  RBX1 (141980439): E3 ubiquitin-protein ligase RBX1 [K03868; EC 2.3.2.32]
  CUL3 (141993998): cullin 3 [K03869]
  CUL2 (141983263): cullin 2 [K03870]
  VHL (141991392): von Hippel-Lindau disease tumor supressor [K03871]
  ELOC (141982291): elongin-C [K03872]
  ELOB (141988472): elongin-B [K03873]
  SKP2 (141987274): F-box and leucine-rich repeat protein 1 (S-phase kinase-associated protein 2) [K03875]
  SIAH1 (141996544): E3 ubiquitin-protein ligase SIAH1 [K04506; EC 2.3.2.27]
  UBE2L6 (141989914): ubiquitin-conjugating enzyme E2 L3 [K04552; EC 2.3.2.23]
  UBE2L3 (141999581): ubiquitin-conjugating enzyme E2 L3 [K04552; EC 2.3.2.23]
  UBE2J2 (142000790): ubiquitin-conjugating enzyme E2 J2 [K04554; EC 2.3.2.23]
  PRKN (141985036): parkin [K04556; EC 2.3.2.31]
  UBE2K (141986707): ubiquitin-conjugating enzyme (huntingtin interacting protein 2) [K04649; EC 2.3.2.23]
  SOCS1 (141994415): suppressor of cytokine signaling 1 [K04694]
  141976426: suppressor of cytokine signaling 3 [K04696]
  SOCS3 (141998170): suppressor of cytokine signaling 3 [K04696]
  PIAS1 (141995419): E3 SUMO-protein ligase PIAS1 [K04706; EC 2.3.2.-]
  CBL (141976031): E3 ubiquitin-protein ligase CBL [K04707; EC 2.3.2.27]
  CBLC (141977233): E3 ubiquitin-protein ligase CBL [K04707; EC 2.3.2.27]
  XIAP (141993164): E3 ubiquitin-protein ligase XIAP [K04725; EC 2.3.2.27]
  WWP2 (141996725): NEDD4-like E3 ubiquitin-protein ligase WWP2 [K05630; EC 2.3.2.26]
  ITCH (141997825): E3 ubiquitin-protein ligase Itchy [K05632; EC 2.3.2.26]
  MDM2 (141980648): E3 ubiquitin-protein ligase Mdm2 [K06643; EC 2.3.2.27]
  UBE2C (141997064): ubiquitin-conjugating enzyme E2 C [K06688; EC 2.3.2.23]
  UBE2D3 (141986310): ubiquitin-conjugating enzyme E2 D [K06689; EC 2.3.2.23]
  UBE2D1 (141991015): ubiquitin-conjugating enzyme E2 D [K06689; EC 2.3.2.23]
  UBE2D2 (141992090): ubiquitin-conjugating enzyme E2 D [K06689; EC 2.3.2.23]
  RHOBTB2 (141978268): Rho-related BTB domain-containing protein 1/2 [K07868]
  141986935: Rho-related BTB domain-containing protein 1/2 [K07868]
  RHOBTB1 (141990934): Rho-related BTB domain-containing protein 1/2 [K07868]
  MID1 (141995386): midline 1 [K08285; EC 2.3.2.27]
  UBC (141999373): ubiquitin B/C [K08770]
  UBB (142000233): ubiquitin B/C [K08770]
  STUB1 (141994968): STIP1 homology and U-box containing protein 1 [K09561; EC 2.3.2.27]
  141994466: protein PML-like [K10054; EC 2.3.2.-]
  FBXO2 (142000658): F-box protein 2 [K10099]
  DDB2 (141989108): DNA damage-binding protein 2 [K10140]
  COP1 (141992204): E3 ubiquitin-protein ligase RFWD2 [K10143; EC 2.3.2.27]
  RCHY1 (141986166): RING finger and CHY zinc finger domain-containing protein 1 [K10144; EC 2.3.2.27]
  FBXW7 (141986481): F-box and WD-40 domain protein 7 [K10260]
  RRP8 (141987998): F-box and WD-40 domain protein 7 [K10260]
  FBXW8 (141999327): F-box and WD-40 domain protein 8 [K10264]
  KLHL13 (141993283): kelch-like protein 9/13 [K10447]
  142000054: kelch-like protein 9/13 [K10447]
  KEAP1 (141975225): kelch-like protein 19 [K10456]
  DET1 (141995343): de-etiolated-1 [K10571]
  UBE2B (141992747): ubiquitin-conjugating enzyme E2 B [K10574; EC 2.3.2.23]
  UBE2G1 (142000429): ubiquitin-conjugating enzyme E2 G1 [K10575; EC 2.3.2.23]
  UBE2H (141980950): ubiquitin-conjugating enzyme E2 H [K10576; EC 2.3.2.23]
  UBE2I (141994325): ubiquitin-conjugating enzyme E2 I [K10577]
  UBE2J1 (141984754): ubiquitin-conjugating enzyme E2 J1 [K10578; EC 2.3.2.23]
  UBE2M (141976846): ubiquitin-conjugating enzyme E2 M [K10579; EC 2.3.2.34]
  UBE2N (141980570): ubiquitin-conjugating enzyme E2 N [K10580; EC 2.3.2.23]
  UBE2O (141998920): ubiquitin-conjugating enzyme E2 O [K10581; EC 2.3.2.24]
  UBE2Q1 (141976990): ubiquitin-conjugating enzyme E2 Q [K10582; EC 2.3.2.23]
  UBE2QL1 (141982742): ubiquitin-conjugating enzyme E2 Q [K10582; EC 2.3.2.23]
  UBE2Q2 (141995159): ubiquitin-conjugating enzyme E2 Q [K10582; EC 2.3.2.23]
  UBE2S (141976493): ubiquitin-conjugating enzyme E2 S [K10583; EC 2.3.2.23]
  UBE2Z (141978375): ubiquitin-conjugating enzyme E2 Z [K10585; EC 2.3.2.23]
  BIRC6 (141985162): baculoviral IAP repeat-containing protein 6 (apollon) [K10586; EC 2.3.2.23]
  UBE3A (141994914): ubiquitin-protein ligase E3 A [K10587; EC 2.3.2.26]
  UBE3B (141999439): ubiquitin-protein ligase E3 B [K10588; EC 2.3.2.26]
  UBE3C (141983289): ubiquitin-protein ligase E3 C [K10589; EC 2.3.2.26]
  TRIP12 (141993977): E3 ubiquitin-protein ligase TRIP12 [K10590; EC 2.3.2.26]
  NEDD4 (141995240): E3 ubiquitin-protein ligase NEDD4 [K10591; EC 2.3.2.26]
  HUWE1 (141976468): E3 ubiquitin-protein ligase HUWE1 [K10592; EC 2.3.2.26]
  UBR5 (141982177): E3 ubiquitin-protein ligase EDD1 [K10593; EC 2.3.2.26]
  HERC2 (141994971): E3 ubiquitin-protein ligase HERC2 [K10595; EC 2.3.2.26]
  UBE4B (142000714): ubiquitin conjugation factor E4 B [K10597; EC 2.3.2.27]
  PPIL2 (141999459): peptidyl-prolyl cis-trans isomerase-like 2 [K10598; EC 5.2.1.8]
  PRPF19 (141988711): pre-mRNA-processing factor 19 [K10599; EC 2.3.2.27]
  SYVN1 (141990588): E3 ubiquitin-protein ligase synoviolin [K10601; EC 2.3.2.27]
  NHLRC1 (141981495): E3 ubiquitin-protein ligase NHLRC1 [K10602; EC 2.3.2.27]
  141993720: autoimmune regulator [K10603]
  MGRN1 (141994995): E3 ubiquitin-protein ligase MGRN1 [K10604; EC 2.3.2.27]
  BRCA1 (141978698): breast cancer type 1 susceptibility protein [K10605; EC 2.3.2.27]
  FANCL (141985412): E3 ubiquitin-protein ligase FANCL [K10606; EC 2.3.2.27]
  TRIM32 (141999915): tripartite motif-containing protein 32 [K10607; EC 2.3.2.27]
  TRIM37 (142000592): tripartite motif-containing protein 37 [K10608; EC 2.3.2.27]
  CUL4B (141993168): cullin 4 [K10609]
  CUL4A (141994002): cullin 4 [K10609]
  DDB1 (141988725): DNA damage-binding protein 1 [K10610]
  CUL5 (141990395): cullin 5 [K10612]
  SAE1 (141976195): ubiquitin-like 1-activating enzyme E1 A [K10684; EC 6.2.1.45]
  UBA3 (141990378): NEDD8-activating enzyme E1 [K10686; EC 6.2.1.64]
  UBE2W (141982292): ubiquitin-conjugating enzyme E2 W [K10688; EC 2.3.2.23, 2.3.2.25]
  UBA6 (141986137): ubiquitin-activating enzyme E1-like protein 2 [K10699; EC 6.2.1.45]
  ANAPC13 (141994104): anaphase-promoting complex subunit 13 [K12456]
  NEDD4L (141987234): E3 ubiquitin-protein ligase NEDD4-like [K13305; EC 2.3.2.26]
  BIRC2 (141990192): baculoviral IAP repeat-containing protein 2/3 [K16060]
  BIRC7 (141997899): baculoviral IAP repeat-containing protein 7/8 [K16061]
  PIAS2 (141987200): E3 SUMO-protein ligase PIAS2 [K16063; EC 2.3.2.-]
  PIAS3 (141977448): E3 SUMO-protein ligase PIAS3 [K16064; EC 2.3.2.-]
  PIAS4 (141977639): E3 SUMO-protein ligase PIAS4 [K16065; EC 2.3.2.27]
  UBE2E1 (141983013): ubiquitin-conjugating enzyme E2 E [K20217; EC 2.3.2.23]
  141983015: ubiquitin-conjugating enzyme E2 E [K20217; EC 2.3.2.23]
  UBE2E3 (141996036): ubiquitin-conjugating enzyme E2 E [K20217; EC 2.3.2.23]
  ANAPC15 (141981036): anaphase-promoting complex subunit 15 [K25228]
  ANAPC16 (141991002): anaphase-promoting complex subunit 16 [K25229]
